MapMan bin: Cellular respiration > oxidative phosphorylation > cytochrome c > cytochrome c protein
Species: Vanilla planifolia
Database: MapMan bin assignment (PLAZA 5.0)
Identifier: 2.4.4.1
Parent bin: Cellular respiration > oxidative phosphorylation > cytochrome c

Genes assigned to this bin (2):
- HPP92_011447
- HPP92_004647
